Regulon: F511_30833 targets
Species: Dorcoceras hygrometricum
Database: PlantRegMap
Method: promoter motif matches that lie in conserved elements or pass the FunTFBS conservation filter

Targets with a functional binding site (FunTFBS) (28):
F511_38352, F511_25081, F511_01650, F511_33547, F511_06790, F511_25292, F511_36926, F511_31742, F511_26219, F511_23609, F511_32029, F511_13334, F511_33494, F511_22514, F511_25602, F511_16059, F511_20912, F511_16279, F511_21183, F511_13859, F511_13238, F511_12714, F511_36935, F511_09925, F511_13192,
F511_37360, F511_35544, F511_15808

Targets with a motif in a conserved element (88):
F511_00197, F511_00342, F511_00382, F511_00387, F511_01339, F511_01466, F511_01874, F511_03272, F511_03692, F511_03944, F511_05133, F511_05994, F511_06606, F511_06663, F511_06852, F511_06853, F511_06854, F511_07061, F511_07182, F511_08623, F511_09787, F511_10181, F511_12069, F511_12913, F511_12932,
F511_13581, F511_13638, F511_14547, F511_14790, F511_14894, F511_15389, F511_15964, F511_16563, F511_16950, F511_17033, F511_18123, F511_18281, F511_18728, F511_19084, F511_19604, F511_20808, F511_20910, F511_21092, F511_21102, F511_21491, F511_21585, F511_21810, F511_21867, F511_22033, F511_22371,
F511_23244, F511_23753, F511_23983, F511_24007, F511_24022, F511_24128, F511_24979, F511_25420, F511_25487, F511_25698, F511_25836, F511_27545, F511_27959, F511_28652, F511_28975, F511_29613, F511_30993, F511_31304, F511_31832, F511_32631, F511_32735, F511_32877, F511_33115, F511_33827, F511_34015,
F511_36866, F511_38514, F511_38764, F511_38867, F511_38913, F511_39968, F511_40352, F511_40358, F511_40570, F511_40646, F511_41182, F511_41539, F511_42440
